Protein processing in endoplasmic reticulum - Lucilia sericata (common green bottle fly)
KEGG pathway lsq04141
Organism: Lucilia sericata (common green bottle fly) (Eukaryotes > Animals > Insects > Diptera)
Derived from the reference map by orthology, which does not show that the pathway is active here.
Class: Genetic Information Processing > Folding, sorting and degradation

[Interactions and regulation (reference wiring, genes placed by orthology)]
* Sec13/Sec31 binds Sec23/Sec24CD/Sec24AB and Sar1.
* 119610982 [PREB] activates Sar1.
* Ero1L activates Pdi group (Pdi, CaBP1, wbl, prtp, 119614932 [PDIA1], 119615187 [PDIA6]).
* 119607984 [BCAP31] binds the complex of l(1)G0320 group (l(1)G0320, SsRbeta, Tapdelta, 119612201 [SSR3]) + Sec61alpha group (Sec61alpha, Sec61beta, 119611295 [SEC61B], 119601431 [SEC61G]).
* Svip inhibits Gint3 group (Gint3, p47, 119608256 [UBXN1_4], 119608897 [UBXN1_4]) and Npl4.
* Svip binds TER94.
* Gint3 group binds TER94.
* Npl4 binds TER94 and Ufd1-like.
* PEK activates eIF2alpha by phosphorylation.
* eIF2alpha activates crc.
* wfs1 inhibits Atf6.
* Ire1/119605743 [ERN1] activates Xbp1.
* Ask1 activates 119602748 [MAP2K7].
* 119602748 [MAP2K7] activates bsk/119614071 [JNK]/119614072 [JNK].

[Genes]
* Sec61alpha (119616312): protein transport protein Sec61 subunit alpha [K10956]
* Sec61beta (119608655): protein transport protein Sec61 subunit beta [K09481]
* 119611295: protein transport protein Sec61 subunit beta-like [K09481]
* 119601431: protein transport protein Sec61 gamma-2 subunit [K07342]
* Trp1 (119608639): translocation protein SEC62 isoform X1 [K12275]
* Sec63 (119600774): translocation protein SEC63 homolog [K09540]
* 119610748: dolichyl-diphosphooligosaccharide--protein glycosyltransferase subunit 1 [K12666]
* OstDelta (119600475): dolichyl-diphosphooligosaccharide--protein glycosyltransferase subunit 2 [K12667]
* Dad1 (119616485): dolichyl-diphosphooligosaccharide--protein glycosyltransferase subunit DAD1 [K12668]
* Ost48 (119605990): dolichyl-diphosphooligosaccharide--protein glycosyltransferase 48 kDa subunit [K12670]
* 119610258: dolichyl-diphosphooligosaccharide--protein glycosyltransferase subunit 4 [K00730]
* Stt3B (119601878): dolichyl-diphosphooligosaccharide--protein glycosyltransferase subunit STT3B [K07151; EC 2.4.99.18]
* 119612369: dolichyl-diphosphooligosaccharide--protein glycosyltransferase subunit STT3A-like [K07151; EC 2.4.99.18]
* 119613241: dolichyl-diphosphooligosaccharide--protein glycosyltransferase subunit STT3A-like [K07151; EC 2.4.99.18]
* Ostgamma (119609975): tumor suppressor candidate 3 [K19478]
* 119603339: putative oligosaccharyltransferase complex subunit CG9662 [K26501]
* kud (119604766): transmembrane protein 258 [K26502]
* 119611258: protein KRTCAP2 homolog [K28202]
* GCS1 (119607093): mannosyl-oligosaccharide glucosidase [K01228; EC 3.2.1.106]
* 119615520: nucleotide exchange factor Sil1-like [K14001]
* Grp170 (119616490): hypoxia up-regulated protein 1 [K09486]
* Hsc70-3 (119604856): endoplasmic reticulum chaperone BiP [K09490; EC 5.6.1.10]
* shv (119606183): dnaJ homolog shv [K09517]
* 119599968: uncharacterized protein F54F2.9 [K09521]
* P58IPK (119610476): dnaJ homolog subfamily C member 3 [K09523]
* Gp93 (119602289): endoplasmin homolog [K09487]
* GCS2alpha (119601023): neutral alpha-glucosidase AB [K05546; EC 3.2.1.207]
* GCS2beta (119611794): glucosidase 2 subunit beta [K08288]
* Cnx99A (119610229): calnexin isoform X1 [K08054]
* 119607756: protein disulfide-isomerase A3 [K08056; EC 5.3.4.1]
* 119607781: uncharacterized protein LOC119607781 [K08056; EC 5.3.4.1]
* 119614834: uncharacterized protein LOC119614834 [K08056; EC 5.3.4.1]
* 119614835: uncharacterized protein LOC119614835 [K08056; EC 5.3.4.1]
* 119614928: LOW QUALITY PROTEIN: uncharacterized protein LOC119614928 [K08056; EC 5.3.4.1]
* 119614931: uncharacterized protein LOC119614931 [K08056; EC 5.3.4.1]
* 119600065: calreticulin [K08057]
* alpha-Man-Ia (119612250): mannosyl-oligosaccharide alpha-1,2-mannosidase IA [K01230; EC 3.2.1.113]
* alpha-Man-Ib (119605727): endoplasmic reticulum mannosyl-oligosaccharide 1,2-alpha-mannosidase [K23741; EC 3.2.1.209]
* 119605876: vesicular integral-membrane protein VIP36 [K10082]
* ergic53 (119600762): protein ERGIC-53 [K10080]
* 119610982: prolactin regulatory element-binding protein [K14003]
* Sar1 (119606294): GTP-binding protein SAR1b [K07953; EC 3.6.5.-]
* Sec13 (119602659): protein SEC13 homolog [K14004]
* Sec31 (119606213): protein transport protein Sec31A isoform X1 [K14005]
* Sec23 (119599808): protein transport protein Sec23A isoform X1 [K14006]
* Sec24CD (119607127): protein transport protein Sec24C [K14007]
* Sec24AB (119610351): protein transport protein Sec24A isoform X1 [K14007]
* Uggt (119609320): UDP-glucose:glycoprotein glucosyltransferase [K11718; EC 2.4.1.-]
* Edem1 (119614391): LOW QUALITY PROTEIN: uncharacterized protein LOC119614391 [K10085]
* Edem2 (119608633): ER degradation-enhancing alpha-mannosidase-like protein 3 [K10086]
* Pdi (119610003): protein disulfide-isomerase [K09580; EC 5.3.4.1]
* 119614932: uncharacterized protein LOC119614932 [K09580; EC 5.3.4.1]
* CaBP1 (119607324): protein disulfide-isomerase A6 homolog [K09584; EC 5.3.4.1]
* 119615187: LOW QUALITY PROTEIN: protein disulfide-isomerase A6 homolog [K09584; EC 5.3.4.1]
* wbl (119601227): protein windbeutel [K09586]
* prtp (119616020): thioredoxin domain-containing protein 5 homolog [K13984; EC 5.3.4.1]
* Ero1L (119613390): ero1-like protein [K10950; EC 1.8.4.-]
* 119601286: LOW QUALITY PROTEIN: endoplasmic reticulum lectin 1 [K14008]
* l(1)G0320 (119603082): translocon-associated protein subunit alpha [K13249]
* SsRbeta (119602595): translocon-associated protein subunit beta [K13250]
* 119612201: translocon-associated protein subunit gamma [K13251]
* Tapdelta (119608495): translocon-associated protein subunit delta [K04571]
* 119607984: B-cell receptor-associated protein 31 isoform X1 [K14009]
* TRAM (119603616): translocating chain-associated membrane protein 1 [K14010]
* 119601288: derlin-1-like [K11519]
* Der-1 (119601303): derlin-1 [K11519]
* Der-2 (119612726): derlin-2 [K13989]
* 119608256: UBX domain-containing protein 4 [K24348]
* 119608897: UBX domain-containing protein 1 [K24348]
* Gint3 (119609456): UBX domain-containing protein 6 [K14011]
* p47 (119615897): NSFL1 cofactor p47 [K14012]
* Svip (119606245): small VCP/p97-interacting protein [K14014]
* TER94 (119600464): transitional endoplasmic reticulum ATPase TER94 [K13525]
* Npl4 (119609612): nuclear protein localization protein 4 homolog isoform X1 [K14015]
* Ufd1-like (119602951): ubiquitin fusion degradation protein 1 homolog [K14016]
* Hsc70-4 (119606125): heat shock 70 kDa protein cognate 4 [K03283]
* 119606578: heat shock protein 68 [K03283]
* 119606579: heat shock protein 68-like [K03283]
* 119606580: heat shock protein 68-like [K03283]
* 119606581: heat shock protein 70 [K03283]
* 119606582: heat shock protein 70-like [K03283]
* 119606583: heat shock protein 70-like [K03283]
* 119606584: heat shock protein 70-like [K03283]
* Hsc70-1 (119606927): heat shock 70 kDa protein cognate 4 [K03283]
* Hsc70-2 (119609255): heat shock 70 kDa protein cognate 2 [K03283]
* Droj2 (119607896): dnaJ homolog subfamily A member 1 [K09502]
* DnaJ-H (119611225): LOW QUALITY PROTEIN: dnaJ homolog subfamily A member 2 [K09503]
* 119610114: dnaJ homolog subfamily B member 12 [K09518]
* 119610605: dnaJ homolog subfamily B member 12 isoform X1 [K09518]
* Csp (119604555): dnaJ homolog subfamily C member 5 homolog isoform X1 [K09525]
* Hsp83 (119604905): heat shock protein 83 [K04079]
* Hsc70Cb (119601117): heat shock 70 kDa protein 4 isoform X1 [K09485]
* 119605364: BAG family molecular chaperone regulator 2 isoform X1 [K09556]
* 119612028: hsp70 nucleotide exchange factor FES1 [K09562]
* l(2)efl (119600040): protein lethal(2)essential for life [K09542]
* Yod1 (119607845): ubiquitin thioesterase OTU1 [K13719; EC 3.1.2.-]
* Plap (119602450): phospholipase A-2-activating protein [K14018]
* 119602244: UV excision repair protein RAD23 homolog B-like [K10839]
* 119602247: UV excision repair protein RAD23 homolog A-like [K10839]
* Ubqn (119601405): ubiquilin-1 [K04523]
* Pngl (119610670): peptide-N(4)-(N-acetyl-beta- glucosaminyl)asparagine amidase [K01456; EC 3.5.1.52]
* Ube4B (119600489): ubiquitin conjugation factor E4 B [K10597; EC 2.3.2.27]
* PEK (119611150): eukaryotic translation initiation factor 2-alpha kinase [K08860; EC 2.7.11.1]
* eIF2alpha (119613924): eukaryotic translation initiation factor 2 subunit 1 [K03237]
* crc (119604332): uncharacterized protein LOC119604332 isoform X1 [K04374]
* Atf6 (119607753): uncharacterized protein LOC119607753 [K09054]
* wfs1 (119609846): wolframin [K14020]
* 119603186: membrane-bound transcription factor site-1 protease-like [K08653; EC 3.4.21.112]
* Xbp1 (119610662): LOW QUALITY PROTEIN: uncharacterized protein LOC119610662 [K09027]
* 119605743: LOW QUALITY PROTEIN: serine/threonine-protein kinase/endoribonuclease IRE1-like [K08852; EC 2.7.11.1, 3.1.26.-]
* Ire1 (119611753): serine/threonine-protein kinase/endoribonuclease IRE1 [K08852; EC 2.7.11.1, 3.1.26.-]
* Ask1 (119600834): mitogen-activated protein kinase kinase kinase 15 [K04426; EC 2.7.11.25]
* 119602748: dual specificity mitogen-activated protein kinase kinase hemipterous-like isoform X1 [K04431; EC 2.7.12.2]
* bsk (119613959): stress-activated protein kinase JNK [K04440; EC 2.7.11.24]
* 119614071: stress-activated protein kinase JNK-like [K04440; EC 2.7.11.24]
* 119614072: stress-activated protein kinase JNK-like [K04440; EC 2.7.11.24]
* 119613430: E3 ubiquitin-protein ligase MARCHF6-like [K10661; EC 2.3.2.27]
* 119614533: LOW QUALITY PROTEIN: E3 ubiquitin-protein ligase MARCHF6-like [K10661; EC 2.3.2.27]
* 119612764: ubiquitin-conjugating enzyme E2 J2 [K04554; EC 2.3.2.23]
* Ube2g1 (119602777): ubiquitin-conjugating enzyme E2 G1 [K10575; EC 2.3.2.23]
* 119608959: ubiquitin-conjugating enzyme E2 G2-like [K04555; EC 2.3.2.23]
* 119613974: ubiquitin-conjugating enzyme E2 G2-like [K04555; EC 2.3.2.23]
* sip3 (119600828): E3 ubiquitin-protein ligase HRD1 [K10601; EC 2.3.2.27]
* sordd1 (119605022): E3 ubiquitin-protein ligase RNF185 isoform X1 [K10666; EC 2.3.2.27]
* Hrd3 (119601699): protein sel-1 homolog 1 [K14026]
* STUB1 (119603258): E3 ubiquitin-protein ligase CHIP [K09561; EC 2.3.2.27]
* eff (119612653): ubiquitin-conjugating enzyme E2-17 kDa [K06689; EC 2.3.2.23]
* park (119608757): E3 ubiquitin-protein ligase parkin [K04556; EC 2.3.2.31]
* Roc1a (119604129): RING-box protein 1A [K03868; EC 2.3.2.32]
* 119604908: RING-box protein 1A-like [K03868; EC 2.3.2.32]
* Cul1 (119605495): cullin homolog 1 [K03347]
* SkpA (119604124): S-phase kinase-associated protein 1 [K03094]
